L-arginine degradation via AST pathway in Halomonas huangheensis

Class: Amino-acid degradation. Proteins placed by automatic annotation (unreviewed entries).

Sub-pathway: L-glutamate and succinate from L-arginine
Step 2 of 5: N-succinylarginine dihydrolase (EC 3.5.3.23). Genes: astB (BJB45_10850, W1NB85)
  N(2)-succinyl-L-arginine + 2 H2O + 2 H(+) = N(2)-succinyl-L-ornithine + 2 NH4(+) + CO2 [RHEA:19533]
Step 4 of 5: succinylglutamate-semialdehyde dehydrogenase (EC 1.2.1.71). Genes: astD (BJB45_10845, W1NC15)
  N-succinyl-L-glutamate 5-semialdehyde + NAD(+) + H2O = N-succinyl-L-glutamate + NADH + 2 H(+) [RHEA:10812]
Step 5 of 5: succinylglutamate desuccinylase (EC 3.5.1.96). Genes: astE (BJB45_02470, W1N4B0)
  N-succinyl-L-glutamate + H2O = L-glutamate + succinate [RHEA:15169]
